L-arginine degradation via ADI pathway in Mycolicibacterium sphagni

Class: Amino-acid degradation. Proteins placed by automatic annotation (unreviewed entries).

Sub-pathway: carbamoyl phosphate from L-arginine
Step 1 of 2: arginine deiminase (EC 3.5.3.6). Genes: arcA (CG716_12960, A0A255DJ20)
  L-arginine + H2O = L-citrulline + NH4(+) [RHEA:19597]
